Organism: Ciceribacter lividus. Proteins placed by automatic annotation (unreviewed entries).

Sub-pathway: D-glyceraldehyde 3-phosphate and glycerone phosphate from D-glucose
Step 2 of 4: glucose-6-phosphate isomerase (EC 5.3.1.9). Genes: pgi (DFR48_10395, A0A6I7HPL2)
  alpha-D-glucose 6-phosphate = beta-D-fructose 6-phosphate [RHEA:11816]
Step 3 of 4: diphosphate--fructose-6-phosphate 1-phosphotransferase (EC 2.7.1.90). Genes: pfp (DFR48_101355, A0A6I7HRH8)
  beta-D-fructose 6-phosphate + diphosphate = beta-D-fructose 1,6-bisphosphate + phosphate + H(+) [RHEA:13613]
Step 4 of 4: fructose-bisphosphate aldolase (EC 4.1.2.13). Genes: DFR48_11296 (A0A6I7HIJ9)
  beta-D-fructose 1,6-bisphosphate = D-glyceraldehyde 3-phosphate + dihydroxyacetone phosphate [RHEA:14729]

Sub-pathway: D-glyceraldehyde 3-phosphate from glycerone phosphate
Step 1 of 1: triose-phosphate isomerase (EC 5.3.1.1). Genes: tpiA (DFR48_105202, A0A6I7HN22)
  D-glyceraldehyde 3-phosphate = dihydroxyacetone phosphate [RHEA:18585]

Sub-pathway: pyruvate from D-glyceraldehyde 3-phosphate
Step 2 of 5: phosphoglycerate kinase (EC 2.7.2.3). Genes: pgk (DFR48_10942, A0A6I7HJQ9)
  (2R)-3-phosphoglycerate + ATP = (2R)-3-phospho-glyceroyl phosphate + ADP [RHEA:14801]
Step 3 of 5: phosphoglycerate mutase (2,3-diphosphoglycerate-dependent) (EC 5.4.2.11); phosphoglycerate mutase (2,3-diphosphoglycerate-independent) (EC 5.4.2.12). Genes: gpmA (DFR48_107229, A0A6I7HK98)
  (2R)-2-phosphoglycerate = (2R)-3-phosphoglycerate [RHEA:15901]
Step 4 of 5: phosphopyruvate hydratase (EC 4.2.1.11). Genes: eno (DFR48_105218, A0A6I7HMC2)
  (2R)-2-phosphoglycerate = phosphoenolpyruvate + H2O [RHEA:10164]
Step 5 of 5: pyruvate kinase (EC 2.7.1.40). Genes: DFR48_10967 (A0A6I7HL01)
  pyruvate + ATP = phosphoenolpyruvate + ADP + H(+) [RHEA:18157]

Not placed at a step:
Other members. Genes: DFR48_10943 (A0A6I7HIM8)

Pathway: glycolysis (carbohydrate degradation) in Ciceribacter lividus.
